# Sulfur metabolism - Corynebacterium renale
KEGG pathway crl00920
Organism: Corynebacterium renale (Prokaryotes > Bacteria > Actinomycetota > Corynebacterium)
Projected from a reference pathway through KEGG orthologs, so not all of it need apply to this organism.
Class: Metabolism > Energy metabolism

## Cysteine biosynthesis, serine => cysteine (module M00021, complete in this genome)
Step 1: L-Serine => O-Acetyl-L-serine. L-Serine + Acetyl-CoA <=> O-Acetyl-L-serine + CoA (R00586, EC 2.3.1.30). Catalysed by serine O-acetyltransferase: cysE (NCTC7448_00355).
Step 2: O-Acetyl-L-serine + Hydrogen sulfide => L-Cysteine. O-Acetyl-L-serine + Hydrogen sulfide <=> L-Cysteine + Acetate (R00897, EC 2.5.1.47). Catalysed by cysteine synthase: cysK1 (NCTC7448_00354).

## Assimilatory sulfate reduction, sulfate => H2S (module M00176, partly present)
Step 1: Sulfate <=> Adenylyl sulfate. ATP + Sulfate <=> Diphosphate + Adenylyl sulfate (R00529, EC 2.7.7.4). Catalysed by sulfate adenylyltransferase subunit 1: cysNC (NCTC7448_00570); sulfate adenylyltransferase subunit 2: cysD (NCTC7448_00571).
Step 2: Adenylyl sulfate => 3'-Phosphoadenylyl sulfate. Reaction R00509. No gene is listed for this step.
Step 3: 3'-Phosphoadenylyl sulfate => Sulfite. Thioredoxin + 3'-Phosphoadenylyl sulfate <=> Thioredoxin disulfide + Sulfite + Adenosine 3',5'-bisphosphate (R02021, EC 1.8.4.8). Catalysed by phosphoadenosine phosphosulfate reductase: cysH (NCTC7448_00572).
Step 4: Sulfite <=> Hydrogen sulfide. Hydrogen sulfide + 6 Oxidized ferredoxin + 3 H2O <=> Sulfite + 6 Reduced ferredoxin + 6 H+ (R00859, EC 1.8.7.1). Catalysed by sulfite reductase (ferredoxin): sir (NCTC7448_00574), cysI (NCTC7448_00575).

## Further reactions
  3'-Phosphoadenylyl sulfate => Adenylyl sulfate. 3'-Phosphoadenylyl sulfate + H2O <=> Adenylyl sulfate + Orthophosphate (R00508, EC 3.1.3.7). Catalysed by 3'(2'), 5'-bisphosphate nucleotidase: cysQ (NCTC7448_01482); bifunctional oligoribonuclease and PAP phosphatase NrnA: nrnA (NCTC7448_02121).
  O-Succinyl-L-homoserine + Hydrogen sulfide => Succinate + L-Homocysteine. O-Succinyl-L-homoserine + Hydrogen sulfide <=> L-Homocysteine + Succinate (R01288, EC 2.5.1.48). Catalysed by cystathionine gamma-synthase: metB (NCTC7448_00262).
  Dimethyl sulfoxide => Dimethyl sulfide. Dimethyl sulfide + Menaquinone + H2O <=> Dimethyl sulfoxide + Menaquinol (R09501, EC 1.8.5.3). Catalysed by anaerobic dimethyl sulfoxide reductase subunit A: dmsA (NCTC7448_00295); anaerobic dimethyl sulfoxide reductase subunit B: dmsB (NCTC7448_00296).
  Thiosulfate => Sulfite. Thiosulfate + Cyanide ion <=> Sulfite + Thiocyanate (R01931, EC 2.8.1.1). Catalysed by thiosulfate/3-mercaptopyruvate sulfurtransferase: sseA_1 (NCTC7448_00512), sseA_2 (NCTC7448_01355), sseA_3 (NCTC7448_01867).
  L-Homoserine => O-Succinyl-L-homoserine. Succinyl-CoA + L-Homoserine <=> CoA + O-Succinyl-L-homoserine (R01777, EC 2.3.1.46). Catalysed by homoserine O-acetyltransferase/O-succinyltransferase: MetX (NCTC7448_01333).
  Alkanesulfonate => Sulfite. Alkanesulfonate + Reduced FMN + Oxygen <=> Aldehyde + FMN + Sulfite + H2O (R07210, EC 1.14.14.5). Catalysed by FMN reductase: ssuE (NCTC7448_02015).
  Methanesulfonic acid => Sulfite. Methanesulfonic acid + Reduced FMN + Oxygen <=> FMN + Sulfite + H2O + Formaldehyde (R10206, EC 1.14.14.34, 1.14.14.5). Catalysed by FMN reductase: ssuE.

## Modules complete in this genome
  Cysteine biosynthesis, serine => cysteine (M00021)
